Organism: Pythium oligandrum. Proteins placed by automatic annotation (unreviewed entries).

Sub-pathway: D-glyceraldehyde 3-phosphate and glycerone phosphate from D-glucose
Step 2 of 4: glucose-6-phosphate isomerase (EC 5.3.1.9). Genes: pgi (Poli38472_002968, A0A8K1FFQ4)
  alpha-D-glucose 6-phosphate = beta-D-fructose 6-phosphate [RHEA:11816]
Step 3 of 4: 6-phosphofructokinase (EC 2.7.1.11). Genes: Poli38472_006279 (A0A8K1CS38)
  beta-D-fructose 6-phosphate + ATP = beta-D-fructose 1,6-bisphosphate + ADP + H(+) [RHEA:16109]
Step 4 of 4: fructose-bisphosphate aldolase (EC 4.1.2.13). Genes: Poli38472_009035 (A0A8K1CM67)
  beta-D-fructose 1,6-bisphosphate = D-glyceraldehyde 3-phosphate + dihydroxyacetone phosphate [RHEA:14729]

Sub-pathway: D-glyceraldehyde 3-phosphate from glycerone phosphate
Step 1 of 1: triose-phosphate isomerase (EC 5.3.1.1). Genes: Poli38472_000787 (A0A8K1CCR8)
  D-glyceraldehyde 3-phosphate = dihydroxyacetone phosphate [RHEA:18585]

Sub-pathway: pyruvate from D-glyceraldehyde 3-phosphate
Step 1 of 5: glyceraldehyde-3-phosphate dehydrogenase (phosphorylating) (EC 1.2.1.12); glyceraldehyde-3-phosphate dehydrogenase (NAD(P)(+)) (phosphorylating) (EC 1.2.1.59). Genes: Poli38472_003025 (A0A8K1C619)
  D-glyceraldehyde 3-phosphate + phosphate + NAD(+) = (2R)-3-phospho-glyceroyl phosphate + NADH + H(+) [RHEA:10300]
Step 2 of 5: phosphoglycerate kinase (EC 2.7.2.3). Genes: Poli38472_009838 (A0A8K1CGK7), Poli38472_004531 (A0A8K1FH81)
  (2R)-3-phosphoglycerate + ATP = (2R)-3-phospho-glyceroyl phosphate + ADP [RHEA:14801]
Step 5 of 5: pyruvate kinase (EC 2.7.1.40). Genes: Poli38472_007107 (A0A8K1CAN4), Poli38472_009018 (A0A8K1CJN4), Poli38472_004619 (A0A8K1FDL5)
  pyruvate + ATP = phosphoenolpyruvate + ADP + H(+) [RHEA:18157]

Not placed at a step:
Other members. Genes: Poli38472_003520 (A0A8K1C6Z3), Poli38472_004466 (A0A8K1CBL7), Poli38472_006186 (A0A8K1CTM2)

Pathway: glycolysis (carbohydrate degradation) in Pythium oligandrum.
